Lipopolysaccharide biosynthesis in Psychrosphaera haliotis

Class: Bacterial outer membrane biogenesis. Proteins placed by automatic annotation (unreviewed entries).

Member: 3-deoxy-8-phosphooctulonate synthase (EC 2.5.1.55). Genes: kdsA (GNP35_00785, A0A6N8F9E7)
  D-arabinose 5-phosphate + phosphoenolpyruvate + H2O = 3-deoxy-alpha-D-manno-2-octulosonate-8-phosphate + phosphate [RHEA:14053]
Member: Kdo2-lipid IVA acyltransferase (EC 2.3.1.241). Genes: lpxL (GNP35_07800, A0A6N8FCB2)
  an alpha-Kdo-(2->4)-alpha-Kdo-(2->6)-lipid IVA + a fatty acyl-[ACP] = an alpha-Kdo-(2->4)-alpha-Kdo-(2->6)-(acyl)-lipid IVA + holo-[ACP] [RHEA:69396]
